inositol diphosphates biosynthesis

Organism: Cajanus Cajan
Source: PigeonpeaCyc enzyme list, placed on PMN pathways by enzyme name (computationally predicted pathway/genome database)

Reactions in order:
1. ATP + D-myo-inositol 1,3,4,5,6-pentakisphosphate => ADP + phytate + H+ (EC 2.7.1.158; RXN-7163)
   enzyme: inositol-1,3,4,5,6-pentakisphosphate 2-kinase, encoded by CAJAN_43344.1, CAJAN_18668.1, CAJAN_25298.1, CAJAN_33981.1, CAJAN_40956.1, CAJAN_45524.1
2. ATP + phytate => ADP + 1D-myoinositol 5-diphosphate 1,2,3,4,6-pentakisphosphate (EC 2.7.4.21; 2.7.1.152-RXN)
   enzyme: inositol hexakisphosphate kinase, encoded by CAJAN_08217.1, CAJAN_39059.1
3. 1D-myoinositol 5-diphosphate 1,2,3,4,6-pentakisphosphate + ATP => 3,5-bisdiphosphoinositol-1D-myo-inositol 2,3,4,6-tetrakisphosphate + ADP (EC 2.7.4.24; RXN-10979)
   no enzyme is linked to this step in the database
4. ATP + phytate => ADP + 1D-myo-inositol 1-diphosphate 2,3,4,5,6-pentakisphosphate (EC 2.7.4.24; RXN-10972)
   enzyme: inositol hexakisphosphate 1-kinase, encoded by CAJAN_08217.1, CAJAN_39059.1
   follows step 1
5. 1D-myo-inositol 1-diphosphate 2,3,4,5,6-pentakisphosphate + ATP => 1D-myo-inositol 1,5-bis(diphosphate) 2,3,4,6-tetrakisphosphate + ADP (EC 2.7.4.21, 2.7.4.24; RXN-10974)
   enzyme: 1-diphosphoinositol pentakisphosphate 5-kinase, encoded by CAJAN_08217.1, CAJAN_39059.1
6. ATP + phytate + H+ => ADP + 1D-myo-inositol 3-diphosphate 1,2,4,5,6-pentakisphosphate (EC 2.7.4; RXN-10971)
   no enzyme is linked to this step in the database
   follows step 1
7. 1D-myo-inositol 3-diphosphate 1,2,4,5,6-pentakisphosphate + ATP => 3,5-bisdiphosphoinositol-1D-myo-inositol 2,3,4,6-tetrakisphosphate + ADP + H+ (EC 2.7.4.24; RXN-10973)
   no enzyme is linked to this step in the database
8. 1D-myoinositol 5-diphosphate 1,2,3,4,6-pentakisphosphate + ATP => 1D-myo-inositol 1,5-bis(diphosphate) 2,3,4,6-tetrakisphosphate + ADP (EC 2.7.4.24; 2.7.4.24-RXN)
   enzyme: 5-diphosphoinositol-pentakisphosphate 1-kinase, encoded by CAJAN_08217.1, CAJAN_39059.1
   follows step 2
9. ATP + D-myo-inositol 1,3,4,5,6-pentakisphosphate => a diphospho-1D-myo-inositol tetrakisphosphate + ADP (EC 2.7.1; RXN-4941)
   no enzyme is linked to this step in the database

Genes (8): CAJAN_43344.1, CAJAN_18668.1, CAJAN_25298.1, CAJAN_33981.1, CAJAN_40956.1, CAJAN_45524.1, CAJAN_08217.1, CAJAN_39059.1

Identifier: PWY-6369
Synonyms: diphosphorylated inositol polyphosphates biosynthesis; inositol pyrophosphates biosynthesis
Pathway class: Cyclitol Biosynthesis
Evidence in the reference record: computational

Summary (from the reference record of this pathway):
In the early 1990s, two groups working independently discovered a novel subgroup of the inositol phosphate signaling family in which diphosphate groups are added to D-myo-inositol 1,3,4,5,6-pentakisphosphate and 1D-myo-inositol 1,2,3,4,5,6-hexakisphosphate [PMID 8440693, 8382679], forming compounds that are now known as "inositol pyrophosphates" or "diphosphoinositol polyphosphates" [PMID 16429326]. These molecules have been reported to be involved in the regulation of vesicle trafficking [PMID 12391334], transcription [PMID 12828642], chemotaxis [PMID 13678580], telomere maintenance [PMID 15561716, 15665079], apoptosis [PMID 15533939, 11337497], and DNA repair [PMID 11851397], and to mediate environmental stress responses [PMID 11956213, 15316027, 15342793, 15936174].

The concentration of the molecules appear to be tightly regulated with an extremely rapid turnover [PMID 19326391]. By inhibiting the enzymes that remove the pyrophosphate groups (encoded by NUDT3, NUDT4, NUDT10 and NUDT11) it was possible to calculate that their cellular pools were normally turning over at least 10 times every 40 min [PMID 8343137].

The pathway that leads to the biosynthesis of inositol pyrophosphates has been illucidated. Two main classes of enzymes are involved in yeast and mammals: 5-kinases (encoded in mammals by IP6K1, IP6K2 and IP6K3, and in yeast by KcsI) [PMID 10574768, 11502751] and 1/3 kinases (encoded in mammals by PPIP5K1 and PPIP5K2 and in yeast by Vip1) [PMID 17412958, 18981179].

All of these enzymes can phosphorylate 1D-myo-inositol 1,2,3,4,5,6-hexakisphosphate, generating either 1D-myoinositol 5-diphosphate 1,2,3,4,6-pentakisphosphate (in the case of IP6K) or a mixture of 1D-myo-inositol 1-diphosphate 2,3,4,5,6-pentakisphosphate and 1D-myo-inositol 3-diphosphate 1,2,4,5,6-pentakisphosphate (in the case of PPIP5K). These compounds, which contain a single pyrophosphate, are also known simply as InsP7. In addition, each enzyme class can continue to phosphorylate the product of the other enzyme class, resulting in a mixture of 1D-myo-inositol 1,5-bis(diphosphate) 2,3,4,6-tetrakisphosphate and 3,5-bisdiphosphoinositol-1D-myo-inositol 2,3,4,6-tetrakisphosphate, also known as InsP8 [PMID 18981179].

Another inositol pyrophosphate that is found in cells is a diphospho-1D-myo-inositol tetrakisphosphate, whose exact stereomeric structure has not been defined yet. This compound is synthesized from D-myo-inositol 1,3,4,5,6-pentakisphosphate by the three IP6K [PMID 10827188], as well as the inositol 1,3,4,6-tetrakisphosphate 5-kinase (IPMK) [PMID 11226235].
